A KEGG organism pathway
Organism: Catenulispora acidiphila (Prokaryotes > Bacteria > Actinomycetota > Catenulispora)
The steps and any description are KEGG's general ones. This genome's genes are matched to them by orthology.

[Reactions]
  Daidzin => Daidzein. Daidzin + H2O <=> Daidzein + beta-D-Glucose (R13051, EC 3.2.1.21). Catalysed by beta-glucosidase: Caci_1609, Caci_3845, Caci_4883, Caci_5221, Caci_6130; beta-glucosidase: Caci_1349, Caci_5333.
  Genistin => Genistein. Genistin + H2O <=> Genistein + beta-D-Glucose (R13052, EC 3.2.1.21). Catalysed by beta-glucosidase: Caci_1609, Caci_3845, Caci_4883, Caci_5221, Caci_6130; beta-glucosidase: Caci_1349, Caci_5333.
  Isoquercitrin => Quercetin. Isoquercitrin + H2O <=> Quercetin + beta-D-Glucose (R13065, EC 3.2.1.21). Catalysed by beta-glucosidase: Caci_1609, Caci_3845, Caci_4883, Caci_5221, Caci_6130; beta-glucosidase: Caci_1349, Caci_5333.
  Naringenin 7-O-beta-D-glucoside => Naringenin. Naringenin 7-O-beta-D-glucoside + H2O <=> Naringenin + beta-D-Glucose (R13081, EC 3.2.1.21). Catalysed by beta-glucosidase: Caci_1609, Caci_3845, Caci_4883, Caci_5221, Caci_6130; beta-glucosidase: Caci_1349, Caci_5333.

The pathway described above: Degradation of flavonoids - Catenulispora acidiphila
KEGG pathway cai00946
Class: Metabolism > Biosynthesis of other secondary metabolites
